Organism: Melanocharis versteri. Proteins placed by automatic annotation (unreviewed entries).

Member: aminocarboxymuconate-semialdehyde decarboxylase (EC 4.1.1.45). Genes: Acmsd (MELVER_R12879, A0A7K8A1N2)
  (2Z,4Z)-2-amino-3-carboxymuconate 6-semialdehyde + H(+) = 2-aminomuconate 6-semialdehyde + CO2 [RHEA:16557]

Pathway: quinolate metabolism (secondary metabolite metabolism) in Melanocharis versteri.
